# Cadps
Organism: Rattus norvegicus (translated from human by orthology)
Identifier: Q62717
Protein name: Calcium-dependent secretion activator 1

Regulation collected from pathway and interaction resources:
Phosphorylation at Ser5 by Csnk2a1 [PhosphoSite]
Phosphorylation at Ser6 by Csnk2a1 [PhosphoSite]
Phosphorylation at Ser7 by Csnk2a1 [PhosphoSite]
Phosphorylation at Ser1281 by Csnk2a1 [PhosphoSite]